AGORA2 Bacillus thermoamylovorans 1A1: Fructose and mannose metabolism
Organism: Bacillus thermoamylovorans 1A1
14 reactions and 17 genes.

reaction | equation | compartment | EC | gene rule | PMID
D-Fructose 1-Phosphate D-Glyceraldehyde-3-Phosphate-Lyase | D-Fructose 1-phosphate ⇌ Dihydroxyacetone phosphate + D-Glyceraldehyde | cytosol | 4.1.2.13 | g.239847.CDS.3508 or g.239847.CDS.3614 | -
Rhamnulose-1-phosphate aldolase | L-Rhamnulose 1-phosphate ⇌ Dihydroxyacetone phosphate + (S)-lactaldehyde | cytosol | 4.1.2.19 | g.239847.CDS.2137 or g.239847.CDS.128 | -
Triokinase | ATP + D-Glyceraldehyde → ADP + Glyceraldehyde 3-phosphate + H+ | cytosol | 2.7.1.28 | g.239847.CDS.3594 | -
Fucokinase | ATP + L-fucose → ADP + L-Fucose 1-phosphate + H+ | cytosol | 2.7.1.52 | g.239847.CDS.1310 | -
GDP-D-Mannose Dehydratase | GDP-alpha-D-mannose(2-) → GDP-4-dehydro-6-deoxy-alpha-D-mannose(2-) + H2O | cytosol | 4.2.1.47 | g.239847.CDS.1274 | -
Hexokinase (D-Mannose:ATP) | ATP + D-Mannose → ADP + H+ + D-Mannose 6-phosphate | cytosol | 2.7.1.1, 2.7.1.7 | - | -
Mannose-6-Phosphate Isomerase | D-Mannose 6-phosphate ⇌ D-Fructose 6-phosphate | cytosol | 5.3.1.8 | g.239847.CDS.3042 or g.239847.CDS.232 | -
D-Fructose-6-phosphate D-erythrose-4-phosphate-lyase | D-Fructose 6-phosphate + phosphate → Acetyl phosphate + D-Erythrose 4-phosphate + H2O | cytosol | 4.1.2.22 | g.239847.CDS.128 | -
UTP:D-Fructose-6-Phosphate 1-Phosphotransferase | D-Fructose 6-phosphate + UTP → D-Fructose 1,6-bisphosphate + H+ + UDP | cytosol | - | g.239847.CDS.445 | -
Phosphomannomutase | D-Mannose 1-phosphate ⇌ D-Mannose 6-phosphate | cytosol | 5.4.2.8 | g.239847.CDS.557 | -
L-rhamnose isomerase | L-Rhamnose ⇌ L-Rhamnulose | cytosol | 5.3.1.14 | g.239847.CDS.2065 or g.239847.CDS.2065 | -
rhamnulokinase | ATP + L-Rhamnulose → ADP + H+ + L-Rhamnulose 1-phosphate | cytosol | 2.7.1.5 | g.239847.CDS.2803 | -
xylose isomerase | D-glucose ⇌ D-Fructose | cytosol | 5.3.1.5 | g.239847.CDS.815 or g.239847.CDS.2376 | -
Hexokinase (D-Fructose:ATP) | ATP + D-Fructose → ADP + D-Fructose 6-phosphate + H+ | cytosol | 2.7.1.1, 2.7.1.4 | g.239847.CDS.3135 or g.239847.CDS.3068 | -

Genes: g.239847.CDS.128, g.239847.CDS.3508, g.239847.CDS.3614, g.239847.CDS.1310, g.239847.CDS.1274, g.239847.CDS.3135, g.239847.CDS.3068, g.239847.CDS.3042, g.239847.CDS.232, g.239847.CDS.557, g.239847.CDS.2065, g.239847.CDS.2803, g.239847.CDS.2137, g.239847.CDS.3594, g.239847.CDS.815, g.239847.CDS.2376, g.239847.CDS.445